Glyoxylate cycle in Arthrobacter woluwensis

Class: Carbohydrate metabolism. Proteins placed by automatic annotation (unreviewed entries).

Sub-pathway: (S)-malate from isocitrate
Step 2 of 2: malate synthase (EC 2.3.3.9). Genes: SAMN04489745_0893 (A0A1H4L647)
  glyoxylate + acetyl-CoA + H2O = (S)-malate + CoA + H(+) [RHEA:18181]
